Organism: Paenarthrobacter nitroguajacolicus. Proteins placed by automatic annotation (unreviewed entries).

Sub-pathway: AMP from ADP
Step 1 of 1: adenylate kinase (EC 2.7.4.3). Genes: adk (FQP90_20800, A0A558GPE4), adk (FQP90_04870, A0A558H8T7)
  AMP + ATP = 2 ADP [RHEA:12973]

Pathway: AMP biosynthesis via salvage pathway (purine metabolism) in Paenarthrobacter nitroguajacolicus.
